IMP biosynthesis via de novo pathway in Desulfobaculum xiamenense

Class: Purine metabolism. Proteins placed by automatic annotation (unreviewed entries).

Sub-pathway: N(1)-(5-phospho-D-ribosyl)glycinamide from 5-phospho-alpha-D-ribose 1-diphosphate
Step 1 of 2: amidophosphoribosyltransferase (EC 2.4.2.14). Genes: purF (GGQ74_002558, A0A846QTT0)
  5-phospho-beta-D-ribosylamine + L-glutamate + diphosphate = 5-phospho-alpha-D-ribose 1-diphosphate + L-glutamine + H2O [RHEA:14905]
Step 2 of 2: phosphoribosylamine--glycine ligase (EC 6.3.4.13). Genes: purD (GGQ74_001992, A0A846QUK0)
  5-phospho-beta-D-ribosylamine + glycine + ATP = N(1)-(5-phospho-beta-D-ribosyl)glycinamide + ADP + phosphate + H(+) [RHEA:17453]

Sub-pathway: N(2)-formyl-N(1)-(5-phospho-D-ribosyl)glycinamide from N(1)-(5-phospho-D-ribosyl)glycinamide (10-formyl THF route)
Step 1 of 1: phosphoribosylglycinamide formyltransferase 1 (EC 2.1.2.2). Genes: purN (GGQ74_001949, A0A846QHG5)
  N(1)-(5-phospho-beta-D-ribosyl)glycinamide + (6R)-10-formyltetrahydrofolate = N(2)-formyl-N(1)-(5-phospho-beta-D-ribosyl)glycinamide + (6S)-5,6,7,8-tetrahydrofolate + H(+) [RHEA:15053]

Sub-pathway: N(2)-formyl-N(1)-(5-phospho-D-ribosyl)glycinamide from N(1)-(5-phospho-D-ribosyl)glycinamide (formate route)
Step 1 of 1: phosphoribosylglycinamide formyltransferase 2 (EC 6.3.1.21). Genes: purT (GGQ74_002001, A0A846QJB9)
  N(1)-(5-phospho-beta-D-ribosyl)glycinamide + formate + ATP = N(2)-formyl-N(1)-(5-phospho-beta-D-ribosyl)glycinamide + ADP + phosphate + H(+) [RHEA:24829]

Sub-pathway: 5-amino-1-(5-phospho-D-ribosyl)imidazole from N(2)-formyl-N(1)-(5-phospho-D-ribosyl)glycinamide
Step 1 of 2: phosphoribosylformylglycinamidine synthase (EC 6.3.5.3). Genes: purL (GGQ74_001884, A0A846QJ80)
  N(2)-formyl-N(1)-(5-phospho-beta-D-ribosyl)glycinamide + L-glutamine + ATP + H2O = 2-formamido-N(1)-(5-O-phospho-beta-D-ribosyl)acetamidine + L-glutamate + ADP + phosphate + H(+) [RHEA:17129]
Step 2 of 2: phosphoribosylformylglycinamidine cyclo-ligase (EC 6.3.3.1). Genes: purM (GGQ74_001125, A0A846QQ05)
  2-formamido-N(1)-(5-O-phospho-beta-D-ribosyl)acetamidine + ATP = 5-amino-1-(5-phospho-beta-D-ribosyl)imidazole + ADP + phosphate + H(+) [RHEA:23032]

Sub-pathway: 5-amino-1-(5-phospho-D-ribosyl)imidazole-4-carboxylate from 5-amino-1-(5-phospho-D-ribosyl)imidazole (N5-CAIR route)
Step 2 of 2: 5-(carboxyamino)imidazole ribonucleotide mutase (EC 5.4.99.18). Genes: purE (GGQ74_001991, A0A846QJA8)
  5-carboxyamino-1-(5-phospho-D-ribosyl)imidazole + H(+) = 5-amino-1-(5-phospho-D-ribosyl)imidazole-4-carboxylate [RHEA:13193]

Sub-pathway: 5-amino-1-(5-phospho-D-ribosyl)imidazole-4-carboxamide from 5-amino-1-(5-phospho-D-ribosyl)imidazole-4-carboxylate
Step 1 of 2: phosphoribosylaminoimidazolesuccinocarboxamide synthase (EC 6.3.2.6). Genes: purC (GGQ74_000943, A0A846QM55)
  5-amino-1-(5-phospho-D-ribosyl)imidazole-4-carboxylate + L-aspartate + ATP = (2S)-2-[5-amino-1-(5-phospho-beta-D-ribosyl)imidazole-4-carboxamido]succinate + ADP + phosphate + 2 H(+) [RHEA:22628]
Step 2 of 2: adenylosuccinate lyase (EC 4.3.2.2). Genes: GGQ74_001718 (A0A846QRM7)
  (2S)-2-[5-amino-1-(5-phospho-beta-D-ribosyl)imidazole-4-carboxamido]succinate = 5-amino-1-(5-phospho-beta-D-ribosyl)imidazole-4-carboxamide + fumarate [RHEA:23920]
  N(6)-(1,2-dicarboxyethyl)-AMP = fumarate + AMP [RHEA:16853]

Sub-pathway: formate from 10-formyl-5,6,7,8-tetrahydrofolate
Step 1 of 1: formyltetrahydrofolate deformylase (EC 3.5.1.10). Genes: purU (GGQ74_001911, A0A846QJ26)
  (6R)-10-formyltetrahydrofolate + H2O = (6S)-5,6,7,8-tetrahydrofolate + formate + H(+) [RHEA:19833]
